N-acetylneuraminate degradation in Gorilla gorilla gorilla

Class: Amino-sugar metabolism. Proteins placed by automatic annotation (unreviewed entries).

Sub-pathway: D-fructose 6-phosphate from N-acetylneuraminate
Step 4 of 5: N-acetylglucosamine-6-phosphate deacetylase (EC 3.5.1.25). Genes: AMDHD2 (G3RW11)
  N-acetyl-D-glucosamine 6-phosphate + H2O = D-glucosamine 6-phosphate + acetate [RHEA:22936]

Not placed at a step:
Member: N-acylglucosamine 2-epimerase (EC 5.1.3.8). Genes: RENBP (G3R2V3)
  an N-acyl-D-glucosamine = an N-acyl-D-mannosamine [RHEA:19033]
